Glycine, serine and threonine metabolism - Hominenteromicrobium mulieris
KEGG pathway hmb00260
Organism: Hominenteromicrobium mulieris (Prokaryotes > Bacteria > Clostridia > Hominenteromicrobium)
Projected from a reference pathway through KEGG orthologs, so not all of it need apply to this organism.
Only part of this genome's gene assignments is listed here.
Class: Metabolism > Amino acid metabolism

[Threonine biosynthesis, aspartate => homoserine => threonine (module M00018, partly present)]
1. L-Aspartate => 4-Phospho-L-aspartate. Reaction R00480.
2. 4-Phospho-L-aspartate => L-Aspartate 4-semialdehyde. L-Aspartate 4-semialdehyde + Orthophosphate + NADP+ <=> 4-Phospho-L-aspartate + NADPH + H+ (R02291, EC 1.2.1.11). Catalysed by aspartate-semialdehyde dehydrogenase: asd (ACI0CA_07400).
3. L-Aspartate 4-semialdehyde <=> L-Homoserine. Reaction R01773 or R01775.
4. L-Homoserine => O-Phospho-L-homoserine. ATP + L-Homoserine <=> ADP + O-Phospho-L-homoserine (R01771, EC 2.7.1.39). Catalysed by homoserine kinase: thrB (ACI0CA_12520).
5. O-Phospho-L-homoserine => L-Threonine. O-Phospho-L-homoserine + H2O <=> L-Threonine + Orthophosphate (R01466, EC 4.2.3.1). Catalysed by threonine synthase: thrC (ACI0CA_11010).

[Further reactions]
- L-Aspartate 4-semialdehyde => L-2,4-Diaminobutanoate. L-Glutamate + L-Aspartate 4-semialdehyde <=> 2-Oxoglutarate + L-2,4-Diaminobutanoate (R06977, EC 2.6.1.76). Catalysed by diaminobutyrate-2-oxoglutarate transaminase: ectB (ACI0CA_08625).
- Glycine <=> L-Serine. 5,10-Methylenetetrahydrofolate + Glycine + H2O <=> Tetrahydrofolate + L-Serine (R00945, EC 2.1.2.1). Catalysed by glycine hydroxymethyltransferase: glyA (ACI0CA_07820).
- L-Serine => Pyruvate. L-Serine <=> Pyruvate + Ammonia (R00220, EC 4.3.1.19). Catalysed by threonine dehydratase: ilvA (ACI0CA_03990).
- 3-Phosphonooxypyruvate <=> O-Phospho-L-serine. O-Phospho-L-serine + 2-Oxoglutarate <=> 3-Phosphonooxypyruvate + L-Glutamate (R04173, EC 2.6.1.52). Catalysed by phosphoserine aminotransferase: serC (ACI0CA_13785).
- L-Threonine => 2-Oxobutanoate. L-Threonine <=> 2-Oxobutanoate + Ammonia (R00996, EC 4.3.1.19). Catalysed by threonine dehydratase: ilvA.
- 2-Phospho-D-glycerate <=> 3-Phospho-D-glycerate (R01518, EC 5.4.2.12). Catalysed by 2,3-bisphosphoglycerate-independent phosphoglycerate mutase: gpmI (ACI0CA_13690).
